MapMan bin: Cell cycle organisation > organellar DNA replication > type-Ia DNA topoisomerase
Species: Marchantia polymorpha
Database: MapMan bin assignment (PLAZA 5.0)
Identifier: 13.5.4
Parent bin: Cell cycle organisation > organellar DNA replication

Genes assigned to this bin (1):
- Mapoly0025s0095
